DUMP biosynthesis in Rickettsia argasii T170-B

Class: Pyrimidine metabolism. Proteins placed by automatic annotation (unreviewed entries).

Sub-pathway: dUMP from dCTP (dUTP route)
Step 1 of 2: dCTP deaminase (EC 3.5.4.13). Genes: dcd (RAT170B_1436, A0A0F3RC74)
  dCTP + H2O + H(+) = dUTP + NH4(+) [RHEA:22680]
Step 2 of 2: dUTP diphosphatase (EC 3.6.1.23). Genes: dut (RAT170B_0507, A0A0F3RHF7)
  dUTP + H2O = dUMP + diphosphate + H(+) [RHEA:10248]
